One subsystem of EMBL GEMs Sphingobium yanoikuyae ATCC 51230, a genome-scale metabolic model of Sphingobium yanoikuyae ATCC 51230: 178 reactions and 18 genes (part 1 of 2).
The model file names no subsystems; reactions are grouped by the subsystem or pathway that their identifiers have in BiGG, VMH, KEGG or MetaCyc, so a group may be only a fragment of its pathway.

- Dodecanoyl-ACP (n-C12:0ACP) + H+ + Phosphate → Acyl carrier protein + Dodecanoly-phosphate (n-C12:0) in the cytosol. Acyl-(acyl carrier protein):phosphate acyltransferase (C12:0), encoded by WP_072893485.1 or (A6768_RS04720 and WP_072893485.1).
- Dodecanoly-phosphate (n-C12:0) + Glycerol 3-phosphate → 1-dodecanoyl-sn-glycerol 3-phosphate + H+ + Phosphate in the cytosol. Acyl-phosphate:glycerol-3-phosphate acyltransferase (C12:0), encoded by WP_004207251.1.
- 1-dodecanoyl-sn-glycerol 3-phosphate + Dodecanoyl-ACP (n-C12:0ACP) → Acyl carrier protein + 1,2-didodecanoyl-sn-glycerol 3-phosphate in the cytosol. 1-tetradecanoyl-sn-glycerol 3-phosphate O-acyltransferase (n-C12:0) (EC 2.3.1.51), encoded by WP_037491804.1.
- CTP + H+ + 1,2-didodecanoyl-sn-glycerol 3-phosphate → CDP-1,2-didodecanoylglycerol + Diphosphate in the cytosol. CDP-diacylglycerol synthetase (n-C12:0) (EC 2.7.7.41), encoded by WP_004211179.1.
- CDP-1,2-didodecanoylglycerol + Glycerol 3-phosphate → CMP + H+ + Phosphatidylglycerophosphate (didodecanoyl, n-C12:0) in the cytosol. Phosphatidylglycerol synthase (n-C12:0) (EC 2.7.8.5), encoded by pgsA.
- CDP-1,2-didodecanoylglycerol + L-Serine → CMP + H+ + Phosphatidylserine (didodecanoyl, n-C12:0) in the cytosol. Phosphatidylserine syntase (n-C12:0) (EC 2.7.8.8), no gene assigned.
- H+ + Phosphatidylserine (didodecanoyl, n-C12:0) → CO2 + Phosphatidylethanolamine (didodecanoyl, n-C12:0) in the cytosol. Phosphatidylserine decarboxylase (n-C12:0) (EC 4.1.1.65), encoded by A6768_RS02520.
- Dodecanoly-phosphate (n-C12:0) + H2O → Dodecanoate (n-C12:0) + 2 H+ + Phosphate in the cytosol. Acylphosphatase (C12:0), encoded by WP_004212569.1.
- 2-Acyl-sn-glycero-3-phosphoethanolamine (n-C12:0) + ATP + Dodecanoate (n-C12:0) → AMP + Phosphatidylethanolamine (didodecanoyl, n-C12:0) + Diphosphate in the cytosol. 2-acyl-glycerophospho-ethanolamine acyltransferase (n-C12:0), encoded by WP_004212394.1.
- 2-Acyl-sn-glycero-3-phosphoglycerol (n-C12:0) + ATP + Dodecanoate (n-C12:0) → AMP + Phosphatidylglycerol (didodecanoyl, n-C12:0) + Diphosphate in the cytosol. 2-acyl-glycerophospho-glycerol acyltransferase (n-C12:0), encoded by WP_004212394.1.
- H+ + Myristoyl-ACP (n-C14:0ACP) + Phosphate → Acyl carrier protein + Tetradecanoyl-phosphate (n-C14:0) in the cytosol. Acyl-(acyl carrier protein):phosphate acyltransferase (C14:0), encoded by WP_072893485.1 or (A6768_RS04720 and WP_072893485.1).
- Glycerol 3-phosphate + Tetradecanoyl-phosphate (n-C14:0) → 1-tetradecanoyl-sn-glycerol 3-phosphate + H+ + Phosphate in the cytosol. Acyl-phosphate:glycerol-3-phosphate acyltransferase (C14:0), encoded by WP_004207251.1.
- 1-tetradecanoyl-sn-glycerol 3-phosphate + Myristoyl-ACP (n-C14:0ACP) → Acyl carrier protein + 1,2-ditetradecanoyl-sn-glycerol 3-phosphate in the cytosol. 1-tetradecanoyl-sn-glycerol 3-phosphate O-acyltransferase (n-C14:0) (EC 2.3.1.51), encoded by WP_037491804.1.
- CTP + H+ + 1,2-ditetradecanoyl-sn-glycerol 3-phosphate → CDP-1,2-ditetradecanoylglycerol + Diphosphate in the cytosol. CDP-diacylglycerol synthetase (n-C14:0) (EC 2.7.7.41), encoded by WP_004211179.1.
- CDP-1,2-ditetradecanoylglycerol + Glycerol 3-phosphate → CMP + H+ + Phosphatidylglycerophosphate (ditetradecanoyl, n-C14:0) in the cytosol. Phosphatidylglycerol synthase (n-C14:0), encoded by pgsA.
- CDP-1,2-ditetradecanoylglycerol + L-Serine → CMP + H+ + Phosphatidylserine (ditetradecanoyl, n-C14:0) in the cytosol. Phosphatidylserine syntase (n-C14:0), no gene assigned.
- H+ + Phosphatidylserine (ditetradecanoyl, n-C14:0) → CO2 + Phosphatidylethanolamine (ditetradecanoyl, n-C14:0) in the cytosol. Phosphatidylserine decarboxylase (n-C14:0), encoded by A6768_RS02520.
- H2O + Tetradecanoyl-phosphate (n-C14:0) → 2 H+ + Phosphate + Tetradecanoate (n-C14:0) in the cytosol. Acylphosphatase (C14:0), encoded by WP_004212569.1.
- 2-Acyl-sn-glycero-3-phosphoethanolamine (n-C14:0) + ATP + Tetradecanoate (n-C14:0) → AMP + Phosphatidylethanolamine (ditetradecanoyl, n-C14:0) + Diphosphate in the cytosol. 2-acyl-glycerophospho-ethanolamine acyltransferase (n-C14:0), encoded by WP_004212394.1.
- 2-Acyl-sn-glycero-3-phosphoglycerol (n-C14:0) + ATP + Tetradecanoate (n-C14:0) → AMP + Phosphatidylglycerol (ditetradecanoyl, n-C14:0) + Diphosphate in the cytosol. 2-acyl-glycerophospho-glycerol acyltransferase (n-C14:0), encoded by WP_004212394.1.
- H+ + Phosphate + Cis-tetradec-7-enoyl-[acyl-carrier protein] (n-C14:1) → Acyl carrier protein + Tetradecanoyl-phosphate (n-C14:1) in the cytosol. Acyl-(acyl carrier protein):phosphate acyltransferase (C14:1), encoded by WP_072893485.1 or (A6768_RS04720 and WP_072893485.1).
- Glycerol 3-phosphate + Tetradecanoyl-phosphate (n-C14:1) → 1-tetradec-7-enoyl-sn-glycerol 3-phosphate + H+ + Phosphate in the cytosol. Acyl-phosphate:glycerol-3-phosphate acyltransferase (C14:1), encoded by WP_004207251.1.
- 1-tetradec-7-enoyl-sn-glycerol 3-phosphate + Cis-tetradec-7-enoyl-[acyl-carrier protein] (n-C14:1) → Acyl carrier protein + 1,2-ditetradec-7-enoyl-sn-glycerol 3-phosphate in the cytosol. 1-tetradec-7-enoyl-sn-glycerol 3-phosphate O-acyltransferase (n-C14:1) (EC 2.3.1.51), encoded by WP_037491804.1.
- CTP + H+ + 1,2-ditetradec-7-enoyl-sn-glycerol 3-phosphate → CDP-1,2-ditetradec-7-enoylglycerol + Diphosphate in the cytosol. CDP-diacylglycerol synthetase (n-C14:1) (EC 2.7.7.41), encoded by WP_004211179.1.
- CDP-1,2-ditetradec-7-enoylglycerol + Glycerol 3-phosphate → CMP + H+ + Phosphatidylglycerophosphate (ditetradec-7-enoyl, n-C14:1) in the cytosol. Phosphatidylglycerol synthase (n-C14:1), encoded by pgsA.
- CDP-1,2-ditetradec-7-enoylglycerol + L-Serine → CMP + H+ + Phosphatidylserine (ditetradec-7-enoyl, n-C14:1) in the cytosol. Phosphatidylserine syntase (n-C14:1), no gene assigned.
- H+ + Phosphatidylserine (ditetradec-7-enoyl, n-C14:1) → CO2 + Phosphatidylethanolamine (ditetradec-7-enoyl, n-C14:1) in the cytosol. Phosphatidylserine decarboxylase (n-C14:1), encoded by A6768_RS02520.
- H2O + Tetradecanoyl-phosphate (n-C14:1) → 2 H+ + Phosphate + Tetradecenoate (n-C14:1) in the cytosol. Acylphosphatase (C14:1), encoded by WP_004212569.1.
- 2-Acyl-sn-glycero-3-phosphoethanolamine (n-C14:1) + ATP + Tetradecenoate (n-C14:1) → AMP + Phosphatidylethanolamine (ditetradec-7-enoyl, n-C14:1) + Diphosphate in the cytosol. 2-acyl-glycerophospho-ethanolamine acyltransferase (n-C14:1), encoded by WP_004212394.1.
- 2-Acyl-sn-glycero-3-phosphoglycerol (n-C14:1) + ATP + Tetradecenoate (n-C14:1) → AMP + Phosphatidylglycerol (ditetradec-7-enoyl, n-C14:1) + Diphosphate in the cytosol. 2-acyl-glycerophospho-glycerol acyltransferase (n-C14:1), encoded by WP_004212394.1.
- H+ + Palmitoyl-ACP (n-C16:0ACP) + Phosphate → Acyl carrier protein + Hexadecanoyl-phosphate (n-C16:0) in the cytosol. Acyl-(acyl carrier protein):phosphate acyltransferase (C16:0), encoded by WP_072893485.1 or (A6768_RS04720 and WP_072893485.1).
- Glycerol 3-phosphate + Hexadecanoyl-phosphate (n-C16:0) → 1-hexadecanoyl-sn-glycerol 3-phosphate + H+ + Phosphate in the cytosol. Acyl-phosphate:glycerol-3-phosphate acyltransferase (C16:0), encoded by WP_004207251.1.
- 1-hexadecanoyl-sn-glycerol 3-phosphate + Palmitoyl-ACP (n-C16:0ACP) → Acyl carrier protein + 1,2-dihexadecanoyl-sn-glycerol 3-phosphate in the cytosol. 1-hexadecanoyl-sn-glycerol 3-phosphate O-acyltransferase (n-C16:0) (EC 2.3.1.51), encoded by WP_037491804.1.
- CTP + H+ + 1,2-dihexadecanoyl-sn-glycerol 3-phosphate → CDP-1,2-dihexadecanoylglycerol + Diphosphate in the cytosol. CDP-diacylglycerol synthetase (n-C16:0) (EC 2.7.7.41), encoded by WP_004211179.1.
- CDP-1,2-dihexadecanoylglycerol + Glycerol 3-phosphate → CMP + H+ + Phosphatidylglycerophosphate (dihexadecanoyl, n-C16:0) in the cytosol. Phosphatidylglycerol synthase (n-C16:0) (EC 2.7.8.5), encoded by pgsA.
- CDP-1,2-dihexadecanoylglycerol + L-Serine → CMP + H+ + Phosphatidylserine (dihexadecanoyl, n-C16:0) in the cytosol. Phosphatidylserine syntase (n-C16:0) (EC 2.7.8.8), encoded by WP_051156968.1.
- H+ + Phosphatidylserine (dihexadecanoyl, n-C16:0) → CO2 + Phosphatidylethanolamine (dihexadecanoyl, n-C16:0) in the cytosol. Phosphatidylserine decarboxylase (n-C16:0) (EC 4.1.1.65), encoded by A6768_RS02520.
- H2O + Hexadecanoyl-phosphate (n-C16:0) → 2 H+ + Hexadecanoate (n-C16:0) + Phosphate in the cytosol. Acylphosphatase (C16:0), encoded by WP_004212569.1.
- 2-Acyl-sn-glycero-3-phosphoethanolamine (n-C16:0) + ATP + Hexadecanoate (n-C16:0) → AMP + Phosphatidylethanolamine (dihexadecanoyl, n-C16:0) + Diphosphate in the cytosol. 2-acyl-glycerophospho-ethanolamine acyltransferase (n-C16:0) (EC 2.3.1.40), encoded by WP_004212394.1.
- 2-Acyl-sn-glycero-3-phosphoglycerol (n-C16:0) + ATP + Hexadecanoate (n-C16:0) → AMP + Phosphatidylglycerol (dihexadecanoyl, n-C16:0) + Diphosphate in the cytosol. 2-acyl-glycerophospho-glycerol acyltransferase (n-C16:0), encoded by WP_004212394.1.
- H+ + Cis-hexadec-9-enoyl-[acyl-carrier protein] (n-C16:1) + Phosphate → Acyl carrier protein + Hexadecanoyl-phosphate (n-C16:1) in the cytosol. Acyl-(acyl carrier protein):phosphate acyltransferase (C16:1), encoded by WP_072893485.1 or (A6768_RS04720 and WP_072893485.1).
- Glycerol 3-phosphate + Hexadecanoyl-phosphate (n-C16:1) → 1-hexadec-9-enoyl-sn-glycerol 3-phosphate + H+ + Phosphate in the cytosol. Acyl-phosphate:glycerol-3-phosphate acyltransferase (C16:1), encoded by WP_004207251.1.
- 1-hexadec-9-enoyl-sn-glycerol 3-phosphate + Cis-hexadec-9-enoyl-[acyl-carrier protein] (n-C16:1) → Acyl carrier protein + 1,2-dihexadec-9-enoyl-sn-glycerol 3-phosphate in the cytosol. 1-hexadec-7-enoyl-sn-glycerol 3-phosphate O-acyltransferase (n-C16:1) (EC 2.3.1.51), encoded by WP_037491804.1.
- CTP + H+ + 1,2-dihexadec-9-enoyl-sn-glycerol 3-phosphate → CDP-1,2-dihexadec-9-enoylglycerol + Diphosphate in the cytosol. CDP-diacylglycerol synthetase (n-C16:1) (EC 2.7.7.41), encoded by WP_004211179.1.
- CDP-1,2-dihexadec-9-enoylglycerol + Glycerol 3-phosphate → CMP + H+ + Phosphatidylglycerophosphate (dihexadec-9-enoyl, n-C16:1) in the cytosol. Phosphatidylglycerol synthase (n-C16:1) (EC 2.7.8.5), encoded by pgsA.
- CDP-1,2-dihexadec-9-enoylglycerol + L-Serine → CMP + H+ + Phosphatidylserine (dihexadec-9-enoyl, n-C16:1) in the cytosol. Phosphatidylserine syntase (n-C16:1) (EC 2.7.8.8), no gene assigned.
- H+ + Phosphatidylserine (dihexadec-9-enoyl, n-C16:1) → CO2 + Phosphatidylethanolamine (dihexadec-9enoyl, n-C16:1) in the cytosol. Phosphatidylserine decarboxylase (n-C16:1) (EC 4.1.1.65), encoded by A6768_RS02520.
- H2O + Hexadecanoyl-phosphate (n-C16:1) → 2 H+ + Hexadecenoate (n-C16:1) + Phosphate in the cytosol. Acylphosphatase (C16:1), encoded by WP_004212569.1.
- 2-Acyl-sn-glycero-3-phosphoethanolamine (n-C16:1) + ATP + Hexadecenoate (n-C16:1) → AMP + Phosphatidylethanolamine (dihexadec-9enoyl, n-C16:1) + Diphosphate in the cytosol. 2-acyl-glycerophospho-ethanolamine acyltransferase (n-C16:1), encoded by WP_004212394.1.
- 2-Acyl-sn-glycero-3-phosphoglycerol (n-C16:1) + ATP + Hexadecenoate (n-C16:1) → AMP + Phosphatidylglycerol (dihexadec-9-enoyl, n-C16:1) + Diphosphate in the cytosol. 2-acyl-glycerophospho-glycerol acyltransferase (n-C16:1), encoded by WP_004212394.1.
- H+ + Octadecanoyl-ACP (n-C18:0ACP) + Phosphate → Acyl carrier protein + Octadecanoyl-phosphate (n-C18:0) in the cytosol. Acyl-(acyl carrier protein):phosphate acyltransferase (C18:0), encoded by WP_072893485.1 or (A6768_RS04720 and WP_072893485.1).
- Glycerol 3-phosphate + Octadecanoyl-phosphate (n-C18:0) → 1-octadecanoyl-sn-glycerol 3-phosphate + H+ + Phosphate in the cytosol. Acyl-phosphate:glycerol-3-phosphate acyltransferase (C18:0), encoded by WP_004207251.1.
- 1-octadecanoyl-sn-glycerol 3-phosphate + Octadecanoyl-ACP (n-C18:0ACP) → Acyl carrier protein + 1,2-dioctadecanoyl-sn-glycerol 3-phosphate in the cytosol. 1-octadecanoyl-sn-glycerol 3-phosphate O-acyltransferase (n-C18:0) (EC 2.3.1.51), encoded by WP_037491804.1.
- CTP + H+ + 1,2-dioctadecanoyl-sn-glycerol 3-phosphate → CDP-1,2-dioctadecanoylglycerol + Diphosphate in the cytosol. CDP-diacylglycerol synthetase (n-C18:0) (EC 2.7.7.41), encoded by WP_004211179.1.
- CDP-1,2-dioctadecanoylglycerol + Glycerol 3-phosphate → CMP + H+ + Phosphatidylglycerophosphate (dioctadecanoyl, n-C18:0) in the cytosol. Phosphatidylglycerol synthase (n-C18:0) (EC 2.7.8.5), encoded by pgsA.
- CDP-1,2-dioctadecanoylglycerol + L-Serine → CMP + H+ + Phosphatidylserine (dioctadecanoyl, n-C18:0) in the cytosol. Phosphatidylserine syntase (n-C18:0) (EC 2.7.8.8), encoded by WP_051156968.1.
- H+ + Phosphatidylserine (dioctadecanoyl, n-C18:0) → CO2 + Phosphatidylethanolamine (dioctadecanoyl, n-C18:0) in the cytosol. Phosphatidylserine decarboxylase (n-C18:0) (EC 4.1.1.65), encoded by A6768_RS02520.
- H2O + Octadecanoyl-phosphate (n-C18:0) → 2 H+ + Octadecanoate (n-C18:0) + Phosphate in the cytosol. Acylphosphatase (C18:0), encoded by WP_004212569.1.
- 2-Acyl-sn-glycero-3-phosphoethanolamine (n-C18:0) + ATP + Octadecanoate (n-C18:0) → AMP + Phosphatidylethanolamine (dioctadecanoyl, n-C18:0) + Diphosphate in the cytosol. 2-acyl-glycerophospho-ethanolamine acyltransferase (n-C18:0) (EC 2.3.1.40), encoded by WP_004212394.1.
- 2-Acyl-sn-glycero-3-phosphoglycerol (n-C18:0) + ATP + Octadecanoate (n-C18:0) → AMP + Phosphatidylglycerol (dioctadecanoyl, n-C18:0) + Diphosphate in the cytosol. 2-acyl-glycerophospho-glycerol acyltransferase (n-C18:0), encoded by WP_004212394.1.
- H+ + Cis-octadec-11-enoyl-[acyl-carrier protein] (n-C18:1) + Phosphate → Acyl carrier protein + Octadecanoyl-phosphate (n-C18:1) in the cytosol. Acyl-(acyl carrier protein):phosphate acyltransferase (C18:1), encoded by WP_072893485.1 or (A6768_RS04720 and WP_072893485.1).
- Glycerol 3-phosphate + Octadecanoyl-phosphate (n-C18:1) → 1-octadec-11-enoyl-sn-glycerol 3-phosphate + H+ + Phosphate in the cytosol. Acyl-phosphate:glycerol-3-phosphate acyltransferase (C18:1), encoded by WP_004207251.1.
- 1-octadec-11-enoyl-sn-glycerol 3-phosphate + Cis-octadec-11-enoyl-[acyl-carrier protein] (n-C18:1) → Acyl carrier protein + 1,2-dioctadec-11-enoyl-sn-glycerol 3-phosphate in the cytosol. 1-octadec-7-enoyl-sn-glycerol 3-phosphate O-acyltransferase (n-C18:1) (EC 2.3.1.51), encoded by WP_037491804.1.
- CTP + H+ + 1,2-dioctadec-11-enoyl-sn-glycerol 3-phosphate → CDP-1,2-dioctadec-11-enoylglycerol + Diphosphate in the cytosol. CDP-diacylglycerol synthetase (n-C18:1) (EC 2.7.7.41), encoded by WP_004211179.1.
- CDP-1,2-dioctadec-11-enoylglycerol + Glycerol 3-phosphate → CMP + H+ + Phosphatidylglycerophosphate (dioctadec-11-enoyl, n-C18:1) in the cytosol. Phosphatidylglycerol synthase (n-C18:1) (EC 2.7.8.5), encoded by pgsA.
- CDP-1,2-dioctadec-11-enoylglycerol + L-Serine → CMP + H+ + Phosphatidylserine (dioctadec-11-enoyl, n-C18:1) in the cytosol. Phosphatidylserine syntase (n-C18:1) (EC 2.7.8.8), no gene assigned.
- H+ + Phosphatidylserine (dioctadec-11-enoyl, n-C18:1) → CO2 + Phosphatidylethanolamine (dioctadec-11-enoyl, n-C18:1) in the cytosol. Phosphatidylserine decarboxylase (n-C18:1) (EC 4.1.1.65), encoded by A6768_RS02520.
- H2O + Octadecanoyl-phosphate (n-C18:1) → 2 H+ + Octadecenoate (n-C18:1) + Phosphate in the cytosol. Acylphosphatase (C18:1), encoded by WP_004212569.1.
- 2-Acyl-sn-glycero-3-phosphoethanolamine (n-C18:1) + ATP + Octadecenoate (n-C18:1) → AMP + Phosphatidylethanolamine (dioctadec-11-enoyl, n-C18:1) + Diphosphate in the cytosol. 2-acyl-glycerophospho-ethanolamine acyltransferase (n-C18:1), encoded by WP_004212394.1.
- 2-Acyl-sn-glycero-3-phosphoglycerol (n-C18:1) + ATP + Octadecenoate (n-C18:1) → AMP + Phosphatidylglycerol (dioctadec-11-enoyl, n-C18:1) + Diphosphate in the cytosol. 2-acyl-glycerophospho-glycerol acyltransferase (n-C18:1), encoded by WP_004212394.1.
- 2-dodecanoyl-sn-glycerol 3-phosphate + H2O → Dodecanoate (n-C12:0) + Glycerol 3-phosphate + 2 H+ in the cytosol. Lysophospholipase L2 (2-acylglycerophosphotidate, n-C12:0) (EC 3.1.1.5), encoded by WP_004207989.1.
- Glycerol 3-phosphate + Nicotinamide adenine dinucleotide ⇌ Dihydroxyacetone phosphate + H+ + Nicotinamide adenine dinucleotide - reduced in the cytosol. Glycerol-3-phosphate dehydrogenase (NAD) (EC 1.1.1.94), encoded by WP_004208889.1.
- 2-tetradecanoyl-sn-glycerol 3-phosphate + H2O → Glycerol 3-phosphate + 2 H+ + Tetradecanoate (n-C14:0) in the cytosol. Lysophospholipase L2 (2-acylglycerophosphotidate, n-C14:0) (EC 3.1.1.5), encoded by WP_004207989.1.
- 2-tetradec-7-enoyl-sn-glycerol 3-phosphate + H2O → Glycerol 3-phosphate + 2 H+ + Tetradecenoate (n-C14:1) in the cytosol. Lysophospholipase L2 (2-acylglycerophosphotidate, n-C14:1) (EC 3.1.1.5), encoded by WP_004207989.1.
- 2-hexadecanoyl-sn-glycerol 3-phosphate + H2O → Glycerol 3-phosphate + 2 H+ + Hexadecanoate (n-C16:0) in the cytosol. Lysophospholipase L2 (2-acylglycerophosphotidate, n-C16:0) (EC 3.1.1.5), encoded by WP_004207989.1.
- 2-hexadec-9-enoyl-sn-glycerol 3-phosphate + H2O → Glycerol 3-phosphate + 2 H+ + Hexadecenoate (n-C16:1) in the cytosol. Lysophospholipase L2 (2-acylglycerophosphotidate, n-C16:1), encoded by WP_004207989.1.
- 2-octadecanoyl-sn-glycerol 3-phosphate + H2O → Glycerol 3-phosphate + 2 H+ + Octadecanoate (n-C18:0) in the cytosol. Lysophospholipase L2 (2-acylglycerophosphotidate, n-C18:0) (EC 3.1.1.5), encoded by WP_004207989.1.
- 2-octadec-11-enoyl-sn-glycerol 3-phosphate + H2O → Glycerol 3-phosphate + 2 H+ + Octadecenoate (n-C18:1) in the cytosol. Lysophospholipase L2 (2-acylglycerophosphotidate, n-C18:1), encoded by WP_004207989.1.
- 2-Acyl-sn-glycero-3-phosphoethanolamine (n-C12:0) + H2O → Dodecanoate (n-C12:0) + Sn-Glycero-3-phosphoethanolamine + H+ in the cytosol. Lysophospholipase L2 (2-acylglycerophosphoethanolamine, n-C12:0), encoded by WP_004207989.1.
- Sn-Glycero-3-phosphoethanolamine + H2O → Ethanolamine + Glycerol 3-phosphate + H+ in the cytosol. Glycerophosphodiester phosphodiesterase (Glycerophosphoethanolamine) (EC 3.1.4.46), encoded by WP_004209946.1 or WP_072895177.1.
- 2-Acyl-sn-glycero-3-phosphoethanolamine (n-C14:0) + H2O → Sn-Glycero-3-phosphoethanolamine + H+ + Tetradecanoate (n-C14:0) in the cytosol. Lysophospholipase L2 (2-acylglycerophosphoethanolamine, n-C14:0), encoded by WP_004207989.1.
- 2-Acyl-sn-glycero-3-phosphoethanolamine (n-C14:1) + H2O → Sn-Glycero-3-phosphoethanolamine + H+ + Tetradecenoate (n-C14:1) in the cytosol. Lysophospholipase L2 (2-acylglycerophosphoethanolamine, n-C14:1), encoded by WP_004207989.1.
- 2-Acyl-sn-glycero-3-phosphoethanolamine (n-C16:0) + H2O → Sn-Glycero-3-phosphoethanolamine + H+ + Hexadecanoate (n-C16:0) in the cytosol. Lysophospholipase L2 (2-acylglycerophosphoethanolamine, n-C16:0) (EC 3.1.1.5), encoded by WP_004207989.1.
- 2-Acyl-sn-glycero-3-phosphoethanolamine (n-C16:1) + H2O → Sn-Glycero-3-phosphoethanolamine + H+ + Hexadecenoate (n-C16:1) in the cytosol. Lysophospholipase L2 (2-acylglycerophosphoethanolamine, n-C16:1), encoded by WP_004207989.1.
- 2-Acyl-sn-glycero-3-phosphoethanolamine (n-C18:0) + H2O → Sn-Glycero-3-phosphoethanolamine + H+ + Octadecanoate (n-C18:0) in the cytosol. Lysophospholipase L2 (2-acylglycerophosphoethanolamine, n-C18:0) (EC 3.1.1.5), encoded by WP_004207989.1.
- 2-Acyl-sn-glycero-3-phosphoethanolamine (n-C18:1) + H2O → Sn-Glycero-3-phosphoethanolamine + H+ + Octadecenoate (n-C18:1) in the cytosol. Lysophospholipase L2 (2-acylglycerophosphoethanolamine, n-C18:1), encoded by WP_004207989.1.
- 2-Acyl-sn-glycero-3-phosphoglycerol (n-C12:0) + H2O → Dodecanoate (n-C12:0) + Glycerophosphoglycerol + H+ in the cytosol. Lysophospholipase L2 (2-acylglycerophosphoglycerol, n-C12:0), encoded by WP_004207989.1.
- Glycerophosphoglycerol + H2O → Glycerol + Glycerol 3-phosphate + H+ in the cytosol. Glycerophosphodiester phosphodiesterase (Glycerophosphoglycerol) (EC 3.1.4.46), no gene assigned.
- 2-Acyl-sn-glycero-3-phosphoglycerol (n-C14:0) + H2O → Glycerophosphoglycerol + H+ + Tetradecanoate (n-C14:0) in the cytosol. Lysophospholipase L2 (2-acylglycerophosphoglycerol, n-C14:0), encoded by WP_004207989.1.
- 2-Acyl-sn-glycero-3-phosphoglycerol (n-C14:1) + H2O → Glycerophosphoglycerol + H+ + Tetradecenoate (n-C14:1) in the cytosol. Lysophospholipase L2 (2-acylglycerophosphoglycerol, n-C14:1), encoded by WP_004207989.1.
- 2-Acyl-sn-glycero-3-phosphoglycerol (n-C16:0) + H2O → Glycerophosphoglycerol + H+ + Hexadecanoate (n-C16:0) in the cytosol. Lysophospholipase L2 (2-acylglycerophosphoglycerol, n-C16:0), encoded by WP_004207989.1.
- 2-Acyl-sn-glycero-3-phosphoglycerol (n-C16:1) + H2O → Glycerophosphoglycerol + H+ + Hexadecenoate (n-C16:1) in the cytosol. Lysophospholipase L2 (2-acylglycerophosphoglycerol, n-C16:1), encoded by WP_004207989.1.

Subsystem: Glycerophospholipid metabolism